A KEGG organism pathway
Organism: Rhizoctonia solani (Eukaryotes > Fungi > Basidiomycetes > Agaricomycetes)
Derived from the reference map by orthology, which does not show that the pathway is active here.
Only part of this genome's gene assignments is listed here.

Reactions
- Acetyl phosphate <=> Acetate. ATP + Acetate <=> ADP + Acetyl phosphate (R00315, EC 2.7.2.1). Catalysed by acetate kinase: RhiXN_09252.
- L-Cysteate => Taurine. L-Cysteate <=> Taurine + CO2 (R01682, EC 4.1.1.15). Catalysed by glutamate decarboxylase: RhiXN_08530.
- L-Glutamate => 2-Oxoglutarate. L-Glutamate + NAD+ + H2O <=> 2-Oxoglutarate + Ammonia + NADH + H+ (R00243, EC 1.4.1.2). Catalysed by glutamate dehydrogenase: RhiXN_09053.
- Taurine => 5-L-Glutamyl-taurine. (5-L-Glutamyl)-peptide + Taurine <=> Peptide + 5-L-Glutamyl-taurine (R01687, EC 2.3.2.2). Catalysed by gamma-glutamyltranspeptidase / glutathione hydrolase: RhiXN_00918; gamma-glutamyltranspeptidase / glutathione hydrolase / leukotriene-C4 hydrolase: RhiXN_06473.
- 3-Sulfino-L-alanine => Hypotaurine. 3-Sulfino-L-alanine <=> Hypotaurine + CO2 (R02466, EC 4.1.1.15). Catalysed by glutamate decarboxylase: RhiXN_08530.

This pathway is Taurine and hypotaurine metabolism - Rhizoctonia solani.
KEGG pathway rsx00430
Class: Metabolism > Metabolism of other amino acids
